Viral life cycle - HIV-1 - Raphidiopsis curvata
KEGG pathway rcs03250
Organism: Raphidiopsis curvata (Prokaryotes > Bacteria > Cyanobacteriota > Raphidiopsis)
Genes are placed on KEGG's reference pathway by orthology. The organism may not use every step.
Class: Genetic Information Processing > Information processing in viruses

Genes:
- NIES932_29650: peptidyl-prolyl cis-trans isomerase cyclophilin type peptidyl-prolyl cis-trans isomerase [K03767; EC 5.2.1.8]
